A KEGG organism pathway
Organism: Oppia nitens (Eukaryotes > Animals > other Arthropods > Chelicerates)
Derived from the reference map by orthology, which does not show that the pathway is active here.
Only part of this genome's gene assignments is listed here.

[Genes]
* PolD1 (128958611): DNA polymerase delta subunit 1 [K02327; EC 2.7.7.7]
* Rpb5 (128959598): DNA-directed RNA polymerases I, II, and III subunit RPABC1 [K03013]
* RpII18 (128963125): DNA-directed RNA polymerases I, II, and III subunit RPABC2 [K03014]
* Rpb8 (128961044): DNA-directed RNA polymerases I, II, and III subunit RPABC3 [K03016]
* 128960682: E3 ubiquitin-protein ligase RBX1 [K03868; EC 2.3.2.32]
* Rad23 (128960506): UV excision repair protein RAD23 [K10839]

This pathway is Nucleotide excision repair - Oppia nitens.
KEGG pathway ont03420
Class: Genetic Information Processing > Replication and repair
